Pyridoxine 5'-phosphate biosynthesis in Rhizorhapis suberifaciens

Class: Cofactor biosynthesis. Proteins placed by automatic annotation (unreviewed entries).

Sub-pathway: pyridoxine 5'-phosphate from D-erythrose 4-phosphate
Step 4 of 5: 4-hydroxythreonine-4-phosphate dehydrogenase (EC 1.1.1.262). Genes: pdxA (HNQ99_002567, A0A840HVC1)
  4-(phosphooxy)-L-threonine + NAD(+) = 3-amino-2-oxopropyl phosphate + CO2 + NADH [RHEA:32275]
Step 5 of 5: pyridoxine 5'-phosphate synthase (EC 2.6.99.2). Genes: pdxJ (HNQ99_000776, A0A840HSE3)
  3-amino-2-oxopropyl phosphate + 1-deoxy-D-xylulose 5-phosphate = pyridoxine 5'-phosphate + phosphate + 2 H2O + H(+) [RHEA:15265]
